Glycolysis in Aspergillus niger CBS 513.88

Class: Carbohydrate degradation. Proteins placed by automatic annotation (unreviewed entries).

Sub-pathway: D-glyceraldehyde 3-phosphate and glycerone phosphate from D-glucose
Step 1 of 4: hexokinase (EC 2.7.1.1). Genes: hxk (An02g14380, A2QFF8), An06g00380 (A2QL93)
  a D-hexose + ATP = a D-hexose 6-phosphate + ADP + H(+) [RHEA:22740]
  D-fructose + ATP = D-fructose 6-phosphate + ADP + H(+) [RHEA:16125]
Step 2 of 4: glucose-6-phosphate isomerase (EC 5.3.1.9). Genes: pgi (An16g05420, A2R808)
  alpha-D-glucose 6-phosphate = beta-D-fructose 6-phosphate [RHEA:11816]
Step 3 of 4: 6-phosphofructokinase (EC 2.7.1.11). Genes: pfkA (An18g01670, E2PSZ1)
  beta-D-fructose 6-phosphate + ATP = beta-D-fructose 1,6-bisphosphate + ADP + H(+) [RHEA:16109]
Step 4 of 4: fructose-bisphosphate aldolase (EC 4.1.2.13). Genes: An02g07470 (A2QDL0), An05g02040 (A2QKZ9), An14g04410 (A2R3I5), An16g00110 (A2R6I3)
  beta-D-fructose 1,6-bisphosphate = D-glyceraldehyde 3-phosphate + dihydroxyacetone phosphate [RHEA:14729]

Sub-pathway: D-glyceraldehyde 3-phosphate from glycerone phosphate
Step 1 of 1: triose-phosphate isomerase (EC 5.3.1.1). Genes: An02g02920 (A2QCB2), tpiA (An14g04920, A2R3N5)
  D-glyceraldehyde 3-phosphate = dihydroxyacetone phosphate [RHEA:18585]

Sub-pathway: pyruvate from D-glyceraldehyde 3-phosphate
Step 1 of 5: glyceraldehyde-3-phosphate dehydrogenase (phosphorylating) (EC 1.2.1.12); glyceraldehyde-3-phosphate dehydrogenase (NAD(P)(+)) (phosphorylating) (EC 1.2.1.59). Genes: gpdA (An16g01830, A2R704)
  D-glyceraldehyde 3-phosphate + phosphate + NAD(+) = (2R)-3-phospho-glyceroyl phosphate + NADH + H(+) [RHEA:10300]
Step 3 of 5: phosphoglycerate mutase (2,3-diphosphoglycerate-dependent) (EC 5.4.2.11); phosphoglycerate mutase (2,3-diphosphoglycerate-independent) (EC 5.4.2.12). Genes: An16g02990 (A2R7B9)
  (2R)-2-phosphoglycerate = (2R)-3-phosphoglycerate [RHEA:15901]
Step 4 of 5: phosphopyruvate hydratase (EC 4.2.1.11). Genes: An18g06250 (A2RBC6)
  (2R)-2-phosphoglycerate = phosphoenolpyruvate + H2O [RHEA:10164]
Step 5 of 5: pyruvate kinase (EC 2.7.1.40). Genes: pkiA (An07g08990, A2QPC7)
  pyruvate + ATP = phosphoenolpyruvate + ADP + H(+) [RHEA:18157]

Not placed at a step:
Other members. Genes: GlkA (An12g08610, A2R0H3), An13g00510 (A2R1A2), An15g05940 (A2R5Y0), An16g01620 (A2R6Y3)
